MapMan bin: Solute transport > carrier-mediated transport > TOC superfamily > sugar efflux transporter (SWEET)
Species: Secale cereale
Database: MapMan bin assignment (PLAZA 5.0)
Identifier: 24.2.6.1
Parent bin: Solute transport > carrier-mediated transport > TOC superfamily

Genes assigned to this bin (37):
- GWHGASIY015628
- GWHGASIY034113
- GWHGASIY023880
- GWHGASIY024299
- GWHGASIY023034
- GWHGASIY000548
- GWHGASIY020081
- GWHGASIY001630
- GWHGASIY021260
- GWHGASIY042155
- GWHGASIY041843
- GWHGASIY032122
- GWHGASIY036466
- GWHGASIY015616
- GWHGASIY017086
- GWHGASIY019718
- GWHGASIY031420
- GWHGASIY037664
- GWHGASIY041838
- GWHGASIY041842
- GWHGASIY004545
- GWHGASIY034110
- GWHGASIY024325
- GWHGASIY031649
- GWHGASIY034109
- GWHGASIY034111
- GWHGASIY035756
- GWHGASIY041840
- GWHGASIY023879
- GWHGASIY041845
- GWHGASIY019939
- GWHGASIY035740
- GWHGASIY003485
- GWHGASIY024298
- GWHGASIY041837
- GWHGASIY042133
- GWHGASIY036522
